Gut microbiome atlas model msp_0413: Nitrogen metabolism
Organism: unclassified Phascolarctobacterium (metagenomic species pangenome msp_0413)
7 reactions.
The model file names no subsystems; reactions are grouped by the subsystem or pathway that their identifiers have in BiGG, VMH, KEGG or MetaCyc, so a group may be only a fragment of its pathway.

- H+ + H2CO3 <-> H2O + CO2 in the cytosol. Carbonic acid hydro-lyase (EC 4.2.1.1), no gene assigned.
- NADH + 2 H+ + Hydroxylamine -> H2O + NAD + NH3 in the cytosol. Ammonia:(acceptor) oxidoreductase (EC 1.7.1.10, 1.7.99.1), no gene assigned.
- ADP + Carbamoylphosphate -> ATP + H+ + Carbamate in the cytosol. ATP:carbamate phosphotransferase (EC 2.7.2.2), no gene assigned.
- 16 H2O + 16 ATP + N2 + 8 Reducedferredoxin <-> 16 ADP + 16 Phosphate + 2 NH3 + 6 H+ + 8 Oxidizedferredoxin + H2 in the cytosol. reduced ferredoxin:dinitrogen oxidoreductase (ATP-hydrolysing) (EC 1.18.6.1), no gene assigned.
- H2O + 3 NAD + NH4OH -> 3 NADH + 3 H+ + Nitrite in the cytosol. ammonium-hydroxide:NADP+ oxidoreductase (EC 1.7.1.4), no gene assigned.
- 8 H+ + Nitrite + 6 Reducedferredoxin -> 2 H2O + NH3 + 6 Oxidizedferredoxin in the cytosol. Ammonia:ferredoxin oxidoreductase (EC 1.7.7.1), no gene assigned.
- O2 + FMNH2 + Ethylnitronate -> H2O + FMN + Acetaldehyde + Nitrite in the cytosol. ethylnitronate:oxygen 2-oxidoreductase (nitrite-forming) (EC 1.13.12.16), no gene assigned.